Pathway: Nitrogen metabolism - Agromyces marinus
KEGG pathway amau00910
Organism: Agromyces marinus (Prokaryotes > Bacteria > Actinomycetota > Agromyces)
Derived from the reference map by orthology, which does not show that the pathway is active here.
Only part of this genome's gene assignments is listed here.
Class: Metabolism > Energy metabolism

## Dissimilatory nitrate reduction, nitrate => ammonia (module M00530, complete in this genome)
1. Nitrate => Nitrite. Nitrite + Acceptor + H2O <=> Nitrate + Reduced acceptor (R00798, EC 1.7.99.-). Catalysed by assimilatory nitrate reductase electron transfer subunit: nasB (DSM26151_17750); nitrate reductase / nitrite oxidoreductase, alpha subunit: narG (DSM26151_05620); nitrate reductase / nitrite oxidoreductase, beta subunit: narY (DSM26151_05610); assimilatory nitrate reductase catalytic subunit: nasC (DSM26151_17740); nitrate reductase gamma subunit: narX (DSM26151_05590). Alternatively: Nitrate + Hydroquinone <=> Nitrite + Quinone + H2O (R09497, EC 1.7.5.1). Catalysed by nitrate reductase / nitrite oxidoreductase, alpha subunit: narG; nitrate reductase / nitrite oxidoreductase, beta subunit: narY; nitrate reductase gamma subunit: narX.
2. Nitrite => Ammonia. Ammonia + 3 NAD+ + 2 H2O <=> Nitrite + 3 NADH + 3 H+ (R00787, EC 1.7.1.15). Catalysed by nitrite reductase (NADH) large subunit: nasD (DSM26151_17700); nitrite reductase (NADH) small subunit: nirD (DSM26151_17690).

## Further reactions
Ammonia => L-Glutamine. ATP + L-Glutamate + Ammonia <=> ADP + Orthophosphate + L-Glutamine (R00253, EC 6.3.1.2). Catalysed by glutamine synthetase: glnA_1 (DSM26151_14170), glnA_2 (DSM26151_14190).
L-Glutamate <=> Ammonia. L-Glutamate + NAD+ + H2O <=> 2-Oxoglutarate + Ammonia + NADH + H+ (R00243, EC 1.4.1.3). Catalysed by glutamate dehydrogenase (NAD(P)+): gdhA (DSM26151_04300).
L-Glutamate <=> Ammonia. L-Glutamate + NADP+ + H2O <=> 2-Oxoglutarate + Ammonia + NADPH + H+ (R00248, EC 1.4.1.13, 1.4.1.3). Catalysed by glutamate dehydrogenase (NAD(P)+): gdhA; glutamate synthase (NADPH) large chain: gltB (DSM26151_16000); glutamate synthase (NADPH) small chain: gltD (DSM26151_15990).
L-Glutamine => L-Glutamate. 2 L-Glutamate + NADP+ <=> L-Glutamine + 2-Oxoglutarate + NADPH + H+ (R00114, EC 1.4.1.13). Catalysed by glutamate synthase (NADPH) large chain: gltB; glutamate synthase (NADPH) small chain: gltD.
CO2 => HCO3-. HCO3- + H+ <=> CO2 + H2O (R10092, EC 4.2.1.1). Catalysed by carbonic anhydrase: mtcA2 (DSM26151_20260).

## Other genes on the map
narK2 (DSM26151_05580): MFS transporter, NNP family, nitrate/nitrite transporter [K02575]
narK (DSM26151_17730): MFS transporter, NNP family, nitrate/nitrite transporter [K02575]

## Modules complete in this genome
Dissimilatory nitrate reduction, nitrate => ammonia (M00530)
